Organism: Beta vulgaris subsp. vulgaris
Source: MapMan bin assignment (MapMan store resource 534)

Genes assigned to this bin (8):
bv8_201510_qqnp, bv8_188110_mcho, bv7_178580_waxn, bv5_112200_huhc, bv4_087780_icga, bv8_201500_qdfs, bv8_182980_jnau, bv8_185210_yfwy

MapMan bin: Protein modification > phosphorylation > CMGC protein kinase superfamily > protein kinase (RCK)
Identifier: 18.4.3.7
Parent bin: Protein modification > phosphorylation > CMGC protein kinase superfamily
